Aromatic amino acid biosynthesis in Methanosphaera stadtmanae DSM 3091

Genome GCF_000012545.1 (Euryarchaeota); 15 of 23 orthologous groups present.

- AroD, 3-dehydroquinate dehydratase (COG0710; EC 4.2.1.10): MSP_RS02895 (WP_011406175.1, 235 aa)
  3-dehydroquinate = 3-dehydroshikimate + H2O
- AroE, Shikimate 5-dehydrogenase (COG0169; EC 1.1.1.25): MSP_RS03250 (WP_011406245.1, 283 aa)
  shikimate + NADP(+) = 3-dehydroshikimate + NADPH + H(+)
- AroK2, Archaeal shikimate kinase (COG1685; EC 2.7.1.71): MSP_RS00515 (WP_011405722.1, 305 aa)
  shikimate + ATP = 3-phosphoshikimate + ADP + H(+)
- AroA, 5-enolpyruvylshikimate-3-phosphate synthase (COG0128; EC 2.5.1.19): MSP_RS02495 (WP_011406098.1, 426 aa)
  3-phosphoshikimate + phosphoenolpyruvate = 5-O-(1-carboxyvinyl)-3-phosphoshikimate + phosphate
- AroC, Chorismate synthase (COG0082; EC 4.2.3.5): MSP_RS02905 (WP_011406177.1, 365 aa)
  5-O-(1-carboxyvinyl)-3-phosphoshikimate = chorismate + phosphate
- PheA, Chorismate mutase (COG1605; EC 5.4.99.5): MSP_RS00520 (WP_011405723.1, 96 aa)
  chorismate = prephenate
- PheA2, Prephenate dehydratase (COG0077; EC 4.2.1.51): MSP_RS07095 (WP_011406997.1, 278 aa)
  prephenate + H(+) = 3-phenylpyruvate + CO2 + H2O
- TyrA, Prephenate dehydrogenase (COG0287; EC 1.3.1.12): MSP_RS05365 (WP_011406665.1, 444 aa)
  prephenate + NAD(+) = 3-(4-hydroxyphenyl)pyruvate + CO2 + NADH
- TrpE, Anthranilate/para-aminobenzoate synthases component I (COG0147): MSP_RS05300 (WP_011406652.1, 456 aa)
- PabA, Anthranilate/para-aminobenzoate synthase component II (glutamine amidotransferase) (COG0512): MSP_RS05305 (WP_011406653.1, 190 aa)
- TrpD, Anthranilate phosphoribosyltransferase glycosyltransferase domain (COG0547; EC 2.4.2.18): MSP_RS05330 (WP_011406658.1, 349 aa)
  N-(5-phospho-beta-D-ribosyl)anthranilate + diphosphate = 5-phospho-alpha-D-ribose 1-diphosphate + anthranilate
- TrpF, Phosphoribosylanthranilate isomerase (COG0135; EC 5.3.1.24): MSP_RS05315 (WP_011406655.1, 225 aa)
  N-(5-phospho-beta-D-ribosyl)anthranilate = 1-(2-carboxyphenylamino)-1-deoxy-D-ribulose 5-phosphate
- TrpC, Indole-3-glycerol phosphate synthase (COG0134; EC 4.1.1.48): MSP_RS05310 (WP_011406654.1, 263 aa)
  1-(2-carboxyphenylamino)-1-deoxy-D-ribulose 5-phosphate + H(+) = (1S,2R)-1-C-(indol-3-yl)glycerol 3-phosphate + CO2 + H2O
- TrpA, Tryptophan synthase alpha chain (COG0159; EC 4.2.1.20): MSP_RS05325 (WP_011406657.1, 269 aa)
  (1S,2R)-1-C-(indol-3-yl)glycerol 3-phosphate + L-serine = D-glyceraldehyde 3-phosphate + L-tryptophan + H2O
- TrpB, Tryptophan synthase beta chain (COG0133; EC 4.2.1.20): MSP_RS05320 (WP_011406656.1, 393 aa)
  (1S,2R)-1-C-(indol-3-yl)glycerol 3-phosphate + L-serine = D-glyceraldehyde 3-phosphate + L-tryptophan + H2O
Not found in this genome: AroGA (COG2876), AroG1 (COG0722), AroG2 (COG3200), AroB (COG0337), AroQ (COG0757), AroK (COG0703), AroH (COG4401), TrpB2 (COG1350)
